A KEGG organism pathway
Organism: Aquitalea magnusonii (Prokaryotes > Bacteria > Betaproteobacteria > Aquitalea)
Genes are placed on KEGG's reference pathway by orthology. The organism may not use every step.

Interactions and regulation (reference wiring, genes placed by orthology):
Key: -> activation, -| inhibition, => induced expression, =| repressed expression, --- binding, -+- dissociation, ..> indirect effect, -/- lost interaction, ... state change.
DLM_2292 [MMAB] -> Cob(II)alamin (binding/association)

Genes:
DLM_2292: ATP:Cob(I)alamin adenosyltransferase [K00798; EC 2.5.1.17]
DLM_3861: 5-methyltetrahydrofolate--homocysteine methyltransferase [K00548; EC 2.1.1.13]

The pathway described above: Cobalamin transport and metabolism - Aquitalea magnusonii
KEGG pathway amah04980
Class: Organismal Systems > Digestive system
